Dimethylallyl diphosphate biosynthesis in Tabrizicola oligotrophica

Class: Isoprenoid biosynthesis. Proteins placed by automatic annotation (unreviewed entries).

Sub-pathway: dimethylallyl diphosphate from (2E)-4-hydroxy-3-methylbutenyl diphosphate
Step 1 of 1: 4-hydroxy-3-methylbut-2-enyl diphosphate reductase (EC 1.17.7.4). Genes: ispH (G4Z14_12115, A0A6M0QWJ1)
  isopentenyl diphosphate + 2 oxidized [2Fe-2S]-[ferredoxin] + H2O = (2E)-4-hydroxy-3-methylbut-2-enyl diphosphate + 2 reduced [2Fe-2S]-[ferredoxin] + 2 H(+) [RHEA:24488]
  dimethylallyl diphosphate + 2 oxidized [2Fe-2S]-[ferredoxin] + H2O = (2E)-4-hydroxy-3-methylbut-2-enyl diphosphate + 2 reduced [2Fe-2S]-[ferredoxin] + 2 H(+) [RHEA:24825]

Sub-pathway: dimethylallyl diphosphate from isopentenyl diphosphate
Step 1 of 1: isopentenyl-diphosphate Delta-isomerase (EC 5.3.3.2). Genes: idi (G4Z14_14390, A0A6M0QX37)
  isopentenyl diphosphate = dimethylallyl diphosphate [RHEA:23284]
